Nucleotide metabolism > purines
Gossypium hirsutum, MapMan bin assignment (PLAZA 5.0)

Identifier: 6.1
Parent bin: Nucleotide metabolism
Child terms with annotated genes: Nucleotide metabolism > purines > ribonucleotide (RN) anabolism (32); Nucleotide metabolism > purines > GMP biosynthesis (15); Nucleotide metabolism > purines > salvage pathway (18); Nucleotide metabolism > purines > phosphotransfers (32); Nucleotide metabolism > purines > catabolism (25); Nucleotide metabolism > purines > extracellular ATP (31)

Nucleotide metabolism > purines > ribonucleotide (RN) anabolism (32):
Gohir.A01G124000, Gohir.A01G185000, Gohir.A01G211300, Gohir.A03G199800, Gohir.A04G076000, Gohir.A05G222001, Gohir.A05G222100, Gohir.A05G346100, Gohir.A06G008900, Gohir.A06G152900, Gohir.A09G017500, Gohir.A11G111100, Gohir.A11G250300, Gohir.A12G040800, Gohir.A12G043800, Gohir.A12G048600, Gohir.A13G086600, Gohir.D01G111800, Gohir.D01G176200, Gohir.D01G200100, Gohir.D02G221100, Gohir.D04G066500, Gohir.D04G115100, Gohir.D05G224800, Gohir.D06G159300,
Gohir.D11G116300, Gohir.D11G260700, Gohir.D12G031600, Gohir.D12G043400, Gohir.D12G047400, Gohir.D13G031700, Gohir.D13G090700

Nucleotide metabolism > purines > GMP biosynthesis (15):
Gohir.A09G166200, Gohir.A03G016700, Gohir.D03G151200, Gohir.D13G211100, Gohir.A13G206500, Gohir.D13G220550, Gohir.D04G131900, Gohir.A08G182900, Gohir.D08G201400, Gohir.D09G161800, Gohir.A06G147200, Gohir.D06G153000, Gohir.D01G130900, Gohir.A01G140400, Gohir.A04G092600

Nucleotide metabolism > purines > salvage pathway (18):
Gohir.D05G212300, Gohir.D05G057700, Gohir.A09G148700, Gohir.A05G055600, Gohir.D05G296400, Gohir.A05G296500, Gohir.A06G023700, Gohir.A05G122600, Gohir.D12G221400, Gohir.A12G219100, Gohir.A06G112300, Gohir.D06G100700, Gohir.A06G098600, Gohir.D06G020800, Gohir.D06G116500, Gohir.D05G123500, Gohir.A05G209100, Gohir.D09G144500

Nucleotide metabolism > purines > phosphotransfers (32):
Gohir.D10G216300 Gohir.A07G226800 Gohir.D05G277700 Gohir.D12G191066 Gohir.A10G179100 Gohir.A07G052000 Gohir.D07G056800 Gohir.D06G048500 Gohir.A07G052300 Gohir.D07G056500 Gohir.D09G194600 Gohir.D11G328500 Gohir.A06G048800 Gohir.A02G111500 Gohir.A09G123600 Gohir.A10G115500 Gohir.D01G154500 Gohir.D10G185600 Gohir.D04G078400 Gohir.D07G234000 Gohir.A01G155600 Gohir.A11G311900 Gohir.A05G339900 Gohir.D03G067400 Gohir.A10G208080
Gohir.A09G246400 Gohir.D10G151100 Gohir.A12G188400 Gohir.D09G120500 Gohir.D09G247000 Gohir.A09G200400 Gohir.A05G275600

Nucleotide metabolism > purines > catabolism (25):
Gohir.A09G057600, Gohir.A06G010100, Gohir.D12G215200, Gohir.A09G138400, Gohir.D09G056800, Gohir.A09G114800, Gohir.A11G255900, Gohir.D04G101600, Gohir.D12G047800, Gohir.D06G007500, Gohir.D09G136200, Gohir.D04G017100, Gohir.D04G136300, Gohir.A12G049400, Gohir.A05G398800, Gohir.A12G212700, Gohir.D09G111500, Gohir.A06G169600, Gohir.D10G025500, Gohir.D11G265600, Gohir.A10G024800, Gohir.A05G193700, Gohir.D05G196900, Gohir.A04G064200, Gohir.A11G255800

Nucleotide metabolism > purines > extracellular ATP (31):
- Gohir.A02G004500
- Gohir.A02G045000
- Gohir.A03G062500
- Gohir.A05G041400
- Gohir.A05G402300
- Gohir.A06G086500
- Gohir.A06G137000
- Gohir.A07G053800
- Gohir.A09G232700
- Gohir.A10G104600
- Gohir.A10G180600
- Gohir.A11G260700
- Gohir.A12G164900
- Gohir.A13G057500
- Gohir.A13G074800
- Gohir.D02G004850
- Gohir.D02G051000
- Gohir.D03G103600
- Gohir.D04G013200
- Gohir.D06G086000
- Gohir.D06G127400
- Gohir.D06G127500
- Gohir.D07G058200
- Gohir.D09G233800
- Gohir.D10G164100
- Gohir.D10G187400
- Gohir.D11G271100
- Gohir.D11G298300
- Gohir.D12G168000
- Gohir.D13G064600
- Gohir.D13G075000
